Organism: Amborella trichopoda
Source: MapMan bin assignment (PLAZA 5.0)

Protease (1):
ATR0796G180

Protease (1):
ATR0767G167

Protease (1):
ATR0730G146

Protease (1):
ATR0824G075

Peptidase (1):
ATR0736G127

MapMan bin: Protein homeostasis > ubiquitin-proteasome system > ubiquitin-fold protein deconjugation > SUMO deconjugation
Identifier: 19.2.3.2
Parent bin: Protein homeostasis > ubiquitin-proteasome system > ubiquitin-fold protein deconjugation
Child terms with annotated genes: Protein homeostasis > ubiquitin-proteasome system > ubiquitin-fold protein deconjugation > SUMO deconjugation > protease (ELS) (1); Protein homeostasis > ubiquitin-proteasome system > ubiquitin-fold protein deconjugation > SUMO deconjugation > protease (SPF) (1); Protein homeostasis > ubiquitin-proteasome system > ubiquitin-fold protein deconjugation > SUMO deconjugation > protease (OTS) (1); Protein homeostasis > ubiquitin-proteasome system > ubiquitin-fold protein deconjugation > SUMO deconjugation > protease (FUG) (1); Protein homeostasis > ubiquitin-proteasome system > ubiquitin-fold protein deconjugation > SUMO deconjugation > peptidase (DeSI) (1)
